Clusters of the STRING functional association network
Organism: Providencia stuartii

Mixed, incl. Exit from host cell, and Peptidase M15C: APG52500.1, APG52501.1, APG52502.1, APG52503.1, APG52504.1
Mixed, incl. Virion assembly, and Baseplate J-like protein: APG50391.1, APG52496.1, APG52498.1, APG52507.1, APG52508.1, APG52509.1, BGK56_16800, APG52511.1, APG52516.1, APG52517.1, APG52518.1, APG52519.1, APG53049.1
Mixed, incl. Virion assembly, and Baseplate J-like protein: APG52496.1, APG52498.1, APG52507.1, APG52508.1, APG52509.1, APG52511.1
DNA replication, synthesis of RNA primer: APG49897.1, APG51135.1, dnaB, dnaG, APG52647.1
Mixed, incl. Integrase, catalytic domain, and Protein complex oligomerization: APG52520.1, APG52521.1, APG52522.1, xerD_2, APG52524.1, xerC_1
Arm DNA-binding domain, and Integrase, catalytic domain: intS_2, APG51110.1, intS_1, intA_6, APG53086.1
Mixed, incl. D12 class N6 adenine-specific DNA methyltransferase, and RecT family: yebF, APG50291.1, APG50292.1, APG50293.1, APG50294.1, APG50295.1, APG50296.1, APG50297.1, APG50298.1, BGK56_04765, APG50300.1, APG50301.1, APG50302.1, dam_2
Mixed, incl. RecT family, and PD-(D/E)XK endonuclease-like domain superfamily: APG50295.1, APG50296.1, APG50297.1, APG50298.1, APG50300.1, APG50301.1, APG50302.1
Mixed, incl. POT family, and Peptidase M60-like family: APG49434.1, APG49435.1, yddE_1, dtpT, dtpA, BGK56_03100, APG49987.1, pepO
Mostly uncharacterized, incl. RecT family, and Bacteriophage lambda integrase, Arm DNA-binding domain: APG52620.1, APG52621.1, APG52622.1, APG52623.1, APG52624.1, APG52625.1, APG52626.1, APG52627.1, APG52628.1, APG52630.1, APG52631.1, APG52632.1, APG52633.1, APG52634.1, APG52635.1, APG52636.1, APG52637.1, APG53098.1, APG53099.1, APG53100.1, APG53101.1, APG53102.1
Mostly uncharacterized, incl. RecT family, and Bacteriophage lambda integrase, Arm DNA-binding domain: APG52620.1, APG52621.1, APG52622.1, APG52623.1, APG52624.1, APG52625.1, APG52626.1, APG52627.1, APG52628.1, APG52630.1, APG52631.1, APG52632.1, APG52633.1, APG52634.1, APG52635.1, APG52636.1, APG52637.1
Uncharacterized: APG52624.1, APG52625.1, APG52626.1, APG52627.1, APG52628.1
Mixed, incl. RecT family, and Exonuclease activity: APG52630.1, APG52631.1, APG52632.1, APG52633.1, APG52634.1, APG52635.1, APG52636.1, APG52637.1
Mixed, incl. Peptidase S24-like, and Helix-turn-helix XRE-family like proteins: APG53098.1, APG53099.1, APG53100.1, APG53101.1, APG53102.1
Mostly uncharacterized, incl. HNH nucleases, and NinB protein: APG50269.1, APG53150.1, APG50270.1, APG50271.1, APG50272.1, APG50273.1, APG50274.1, APG50275.1, APG50276.1, BGK56_04645, APG50277.1, APG50278.1, APG50279.1, APG50280.1, APG50281.1, APG50282.1, APG50283.1, APG50284.1, APG50285.1, APG50286.1
Mostly uncharacterized, incl. Regulatory protein cro, and Putative exonuclease, RdgC: BGK56_04645, APG50277.1, APG50278.1, APG50279.1, APG50280.1, APG50281.1, APG50282.1, APG50283.1, APG50284.1, APG50285.1, APG50286.1
Mixed, incl. Putative exonuclease, RdgC, and DNA replication initiation: APG50279.1, APG50280.1, APG50281.1, APG50282.1, APG50283.1
Mixed, incl. NinB protein, and Phage NinH protein: APG50269.1, APG53150.1, APG50270.1, APG50271.1, APG50272.1, APG50273.1, APG50274.1, APG50275.1
Base excision repair: nth, xthA, nfo, ung, mutM, ydaF_3
Mixed, incl. Azaguanine-like transporters, and Regulatory protein cro: APG50438.1, APG50439.1, APG50440.1, APG50441.1, APG50442.1, APG50443.1, APG50444.1, APG50944.1, APG50945.1, APG50946.1, yicO, nhaK_1, yjcD, purP
Mixed, incl. Azaguanine-like transporters, and Cation/H+ exchanger, CPA1 family: APG50944.1, APG50945.1, APG50946.1, yicO, nhaK_1, yjcD, purP
Mixed, incl. Regulatory protein cro, and Negative regulation of protein-containing complex disassembly: APG50438.1, APG50439.1, APG50440.1, APG50441.1, APG50442.1, APG50443.1, APG50444.1
Mixed, incl. Signaling receptor binding: APG52562.1, APG52563.1, APG52564.1, APG52565.1, BGK56_17100, APG52566.1, APG52567.1, APG52568.1
Mixed, incl. Integrase, catalytic core, and Transposase activity: APG49475.1, APG53119.1, APG49476.1, APG49477.1, APG49478.1, APG53120.1, BGK56_00950, APG49591.1, APG49592.1, APG50630.1, APG50631.1, APG50632.1, APG50634.1, APG50635.1, APG50636.1, APG50637.1, APG53180.1, APG50967.1, APG50968.1, APG51117.1, BGK56_09630, APG51399.1, APG51400.1, APG52017.1, APG52018.1, APG52019.1, BGK56_15485, BGK56_15535, APG52327.1, APG53243.1, APG52802.1, APG52803.1
Mixed, incl. Integrase, catalytic core, and Transposase IS3/IS911family: APG49475.1, APG53119.1, APG49476.1, APG49477.1, APG49478.1, APG53120.1, BGK56_00950, APG49591.1, APG49592.1, APG53180.1, APG50967.1, APG50968.1, APG51117.1, BGK56_09630, APG51399.1, APG51400.1, APG52017.1, APG52018.1, APG52019.1, BGK56_15485, APG52327.1, APG53243.1, APG52802.1, APG52803.1
Mixed, incl. Integrase, catalytic core, and Transposase IS3/IS911family: BGK56_00950, APG49591.1, APG49592.1, APG53180.1, APG50967.1, APG50968.1, APG51117.1, BGK56_09630, APG51399.1, APG51400.1, APG52017.1, APG52018.1, APG52019.1, BGK56_15485, APG52327.1, APG53243.1, APG52802.1, APG52803.1
Integrase, catalytic core, and Transposase IS3/IS911family: BGK56_00950, APG49591.1, APG49592.1, APG51117.1, BGK56_09630, APG51399.1, APG51400.1, APG52017.1, APG52018.1, APG52019.1, BGK56_15485, APG52327.1, APG53243.1
Integrase, catalytic core, and Transposase: APG51117.1, APG52017.1, APG52018.1, APG52019.1, APG52327.1, APG53243.1
Mixed, incl. Toxin SymE, type I toxin-antitoxin system, and HTH-like domain: APG49475.1, APG53119.1, APG49476.1, APG49477.1, APG49478.1, APG53120.1
Mixed, incl. DDE transposase retroviral integrase sub-family: APG50634.1, APG50635.1, APG50636.1, APG50637.1, BGK56_15535
Mixed, incl. EpsG family, and SmpA / OmlA family: APG52676.1, APG52677.1, APG52678.1, APG52679.1, APG52681.1, APG52682.1, APG52683.1, APG52684.1, APG52685.1, APG52686.1
Mixed, incl. Pectin lyase fold/virulence factor, and NlpC/P60 family: APG52681.1, APG52682.1, APG52683.1, APG52684.1, APG52685.1
Mostly uncharacterized, incl. Phage Mu protein F like protein, and P63C domain: APG53117.1, APG52659.1, APG52660.1, APG52661.1, APG52662.1, APG52663.1, APG52664.1, APG52665.1, APG52666.1, APG52667.1, APG52668.1, APG52669.1, APG52670.1, APG52671.1, APG52672.1, APG52674.1, APG52675.1
Mostly uncharacterized, incl. Phage Mu protein F like protein, and Cellular iron ion homeostasis: APG52661.1, APG52662.1, APG52663.1, APG52664.1, APG52665.1, APG52666.1, APG52667.1, APG52668.1, APG52669.1, APG52670.1, APG52671.1, APG52672.1
Mixed, incl. Phage Mu protein F like protein: APG52662.1, APG52663.1, APG52664.1, APG52665.1, APG52666.1
tRNA threonylcarbamoyladenosine modification, and Endoribonuclease activity, producing 5-phosphomonoesters: yeaZ, rbn, rfaY, APG52149.1, gcp, rnhB, APG52715.1, tilS
Uncharacterized: APG53089.1, APG53090.1, APG53091.1, APG53092.1, APG53253.1, APG53093.1, APG53094.1, APG53095.1, APG53096.1, APG53097.1
Uncharacterized: APG53093.1, APG53094.1, APG53095.1, APG53096.1, APG53097.1
Uncharacterized: APG53089.1, APG53090.1, APG53091.1, APG53092.1, APG53253.1
Mixed, incl. Domain of unknown function DUF2235, and Domain of unknown function DUF4123: APG52794.1, APG52795.1, APG52796.1, APG52797.1, APG52798.1, APG53241.1, APG52799.1, APG52800.1, APG53242.1, APG52801.1
